A KEGG organism pathway
Organism: Mesomycoplasma hyorhinis HUB-1 (Prokaryotes > Bacteria > Mycoplasmatota > Mesomycoplasma)
Genes are placed on KEGG's reference pathway by orthology. The organism may not use every step.

[Reactions]
- D-Tagatose 6-phosphate <=> D-Tagatose 1,6-bisphosphate. D-Tagatose 6-phosphate + ATP <=> D-Tagatose 1,6-bisphosphate + ADP (R03236, EC 2.7.1.11). Catalysed by 6-phosphofructokinase 1: pfkA (MHR_0547).
- D-Tagatose 6-phosphate <=> D-Tagatose 1,6-bisphosphate. CTP + D-Tagatose 6-phosphate <=> CDP + D-Tagatose 1,6-bisphosphate (R03237, EC 2.7.1.11). Catalysed by 6-phosphofructokinase 1: pfkA.
- D-Tagatose 6-phosphate <=> D-Tagatose 1,6-bisphosphate. UTP + D-Tagatose 6-phosphate <=> UDP + D-Tagatose 1,6-bisphosphate (R03238, EC 2.7.1.11). Catalysed by 6-phosphofructokinase 1: pfkA.
- D-Tagatose 6-phosphate <=> D-Tagatose 1,6-bisphosphate. ITP + D-Tagatose 6-phosphate <=> IDP + D-Tagatose 1,6-bisphosphate (R03239, EC 2.7.1.11). Catalysed by 6-phosphofructokinase 1: pfkA.
- alpha-D-Glucose <=> alpha-D-Glucose 6-phosphate. ATP + alpha-D-Glucose <=> ADP + alpha-D-Glucose 6-phosphate (R01786, EC 2.7.1.2). Catalysed by glucokinase: glcK (MHR_0166).
- Sucrose => D-Glucose + D-Fructose. Sucrose + H2O <=> D-Fructose + D-Glucose (R00801, EC 3.2.1.10). Catalysed by oligo-1,6-glucosidase: MHR_0187.

Name of this pathway: Galactose metabolism - Mesomycoplasma hyorhinis HUB-1
KEGG pathway mhr00052
Class: Metabolism > Carbohydrate metabolism
